Entner-Doudoroff pathway I

Organism: Pseudomonas fluorescens SBW25
Source: PFLU216595Cyc 22.5 (computationally predicted pathway/genome database)

Reactions in order:
1. D-gluconate 6-phosphate => 2-dehydro-3-deoxy-D-gluconate 6-phosphate + H2O (EC 4.2.1.12; PGLUCONDEHYDRAT-RXN)
   enzyme: phosphogluconate dehydratase, encoded by PFLU_RS24330
2. 2-dehydro-3-deoxy-D-gluconate 6-phosphate => D-glyceraldehyde 3-phosphate + pyruvate (EC 4.1.2.55, 4.1.2.14; KDPGALDOL-RXN)
   enzyme: keto-deoxy-phosphogluconate aldolase, encoded by PFLU_RS23715

Genes (2): PFLU_RS24330, PFLU_RS23715

Identifier: ENTNER-DOUDOROFF-PWY
Synonyms: ED pathway
Pathway class: Entner-Duodoroff Pathways
Part of: superpathway of glycolysis and the Entner-Doudoroff pathway
Linked pathways: pyruvate -> pyruvate decarboxylation to acetyl CoA; D-glyceraldehyde 3-phosphate -> glycolysis I (from glucose 6-phosphate)
Evidence: computational
